EMBL GEMs Azospirillum lipoferum R1C: Nitrogen metabolism
Organism: Azospirillum lipoferum R1C
10 reactions and 8 genes.
The model file names no subsystems; reactions are grouped by the subsystem or pathway that their identifiers have in BiGG, VMH, KEGG or MetaCyc, so a group may be only a fragment of its pathway.

- Allantoin + H2O -> Allantoate + H+ in the cytosol. Allantoinase (EC 3.5.2.5), encoded by WP_085554444.1.
- 2-Oxoglutarate + L-Glutamine + 2 H+ + 2 Reduced ferredoxin -> 2 L-Glutamate + 2 Oxidized ferredoxin in the cytosol. L-glutamate ferredoxin oxidoreductase (EC 1.4.7.1), encoded by WP_085555387.1.
- CO2 + 5,10-Methylenetetrahydrofolate + Nicotinamide adenine dinucleotide - reduced + Ammonium -> Glycine + Nicotinamide adenine dinucleotide + 5,6,7,8-Tetrahydrofolate in the cytosol. GLYCL 2 (EC 2.1.2.10), encoded by WP_085556196.1.
- Ubiquinol-8 [cytosol] + Nitrate [periplasm] -> Ubiquinone-8 [cytosol] + H2O [periplasm] + Nitrite [periplasm]. Nitrate reductase (Ubiquinol-8), encoded by WP_085555009.1 and WP_085555010.1 and WP_085558108.1.
- Menaquinol 8 [cytosol] + Nitrate [periplasm] -> Menaquinone 8 [cytosol] + H2O [periplasm] + Nitrite [periplasm]. Nitrate reductase (Menaquinol-8) (periplasm) (EC 1.7.99.4), encoded by WP_085555009.1 and WP_085555010.1 and WP_085558108.1.
- Nicotinamide adenine dinucleotide - reduced + 2 Nitric oxide + 2 O2 -> H+ + Nicotinamide adenine dinucleotide + 2 Nitrate in the cytosol. Nitric oxide dioxygenase (EC 1.14.12.17), encoded by WP_085552362.1.
- 2 H+ + Nitrate + 2 Reduced ferredoxin -> H2O + Nitrite + 2 Oxidized ferredoxin in the cytosol. Ferredoxin-nitrate reductase (EC 1.7.7.2), encoded by WP_085553130.1.
- 4 H+ [cytosol] + Nitrate [cytosol] + 2 Ferrocytochrome C [cytosol] -> H2O [cytosol] + Nitrite [cytosol] + 2 H+ [periplasm] + 2 Ferricytochrome c [cytosol]. Nitrate reductase (Cytochrome c) periplasmic, no gene assigned.
- Nicotinamide adenine dinucleotide phosphate - reduced + 2 Nitric oxide + 2 O2 -> H+ + Nicotinamide adenine dinucleotide phosphate + 2 Nitrate in the cytosol. Nitric oxide dioxygenase (EC 1.14.12.17), encoded by WP_085552362.1.
- 2 H+ + H2O + (-)-Ureidoglycolate -> CO2 + Glyoxylate + 2 Ammonium in the cytosol. Ureidoglycolate hydrolase (EC 3.5.3.19), no gene assigned.

Genes: WP_085554444.1, WP_085555387.1, WP_085556196.1, WP_085553130.1, WP_085555009.1, WP_085555010.1, WP_085558108.1, WP_085552362.1